# Streptomycin biosynthesis - Tuwongella immobilis
KEGG pathway tim00521
Organism: Tuwongella immobilis (Prokaryotes > Bacteria > Planctomycetota > Tuwongella)
Genes are placed on KEGG's reference pathway by orthology. The organism may not use every step.
Only part of this genome's gene assignments is listed here.
Class: Metabolism > Biosynthesis of other secondary metabolites

## Reactions
* D-Glucose 1-phosphate => dTDP-glucose. dTTP + D-Glucose 1-phosphate <=> Diphosphate + dTDP-glucose (R02328, EC 2.7.7.24). Catalysed by glucose-1-phosphate thymidylyltransferase: GMBLW1_05080.
* D-Glucose 1-phosphate <=> D-Glucose 6-phosphate (R08639, EC 5.4.2.2). Catalysed by phosphoglucomutase: GMBLW1_49730.
* D-Glucose => D-Glucose 6-phosphate. ATP + D-Glucose <=> ADP + D-Glucose 6-phosphate (R00299, EC 2.7.1.2). Catalysed by glucokinase: GMBLW1_03540, GMBLW1_47600, GMBLW1_51270.

## Modules complete in this genome
* dTDP-L-Rha biosynthesis, Glc-1P => dTDP-L-Rha (M00793)
